Coenzyme metabolism > molybdenum cofactor biosynthesis > precursor Z biosynthesis > cyclic pyranopterin monophosphate synthase (CNX2)
Sequoiadendron giganteum, MapMan bin assignment (PLAZA 5.0)

Identifier: 7.1.1.1
Parent bin: Coenzyme metabolism > molybdenum cofactor biosynthesis > precursor Z biosynthesis

Genes assigned to this bin (1):
- SEGI_40145
